MapMan bin: Nucleotide metabolism > purines > catabolism > urate oxidase (UOX)
Species: Beta vulgaris
Database: MapMan bin assignment (PLAZA 5.0)
Identifier: 6.1.5.5
Parent bin: Nucleotide metabolism > purines > catabolism

Genes assigned to this bin (1):
- EL10Ac4g08718
